1931275.8 (emmamglass/ProbioticsAndWomensHealth): Glutathione metabolism
Organism: Neisseria dumasiana
10 reactions and 8 genes.
The model file names no subsystems; reactions are grouped by the subsystem or pathway that their identifiers have in BiGG, VMH, KEGG or MetaCyc, so a group may be only a fragment of its pathway.
Gene identifiers with a prefix, such as nzo:SAMEA4504057_1728, appear to be sequence matches in KEGG and can belong to other species.

- Cadaverine + S-Adenosylmethioninamine <-> Aminopropylcadaverine + H+ + 5-Methylthioadenosine in the cytosol. S-adenosylmethioninamine:cadaverine 3-aminopropyltransferase (EC 2.5.1.16), encoded by nzo:SAMEA4504057_1728.
- NADP + Isocitrate -> NADPH + CO2 + 2-Oxoglutarate in the cytosol. Isocitrate Dehydrogenase (Nadp+) (EC 1.1.1.42), encoded by nci:NCTC10296_01651.
- R-S-Glutathione + H2O <-> R-S-Cysteinylglycine + L-Glutamate in the cytosol. (5-Glutamyl)-peptide:amino-acid 5-glutamyltransferase (EC 2.3.2.2), encoded by nzo:SAMEA4504057_0311.
- ATP + L-Glutamate + L-Cysteine -> ADP + Phosphate + H+ + gamma-Glutamylcysteine in the cytosol. Gamma-Glutamylcysteine Synthetase (EC 6.3.2.2), encoded by nzo:SAMEA4504057_1240.
- gamma-Glutamylcysteine + ATP + Glycine -> ADP + Phosphate + GSH + H+ in the cytosol. Glutathione Synthase (EC 6.3.2.3), encoded by nzo:SAMEA4504057_1002.
- L-Amino acid + GSH <-> (5-L-Glutamyl)-L-amino acid + Cys-Gly in the cytosol. Glutathione:L-Amino-Acid 5-Glutamyltransferase (EC 2.3.2.2), encoded by nzo:SAMEA4504057_0311.
- Cys-Gly + H2O <-> Glycine + L-Cysteine in the cytosol. L-cysteinylglycine dipeptidase (EC 3.4.11.1, 3.4.11.2, 3.4.11.23), encoded by nzo:SAMEA4504057_2193 or nzo:SAMEA4504057_1344.
- R-S-Cysteinylglycine + H2O <-> R-S-Alanine + Glycine in the cytosol. Cytosol Aminopeptidase (EC 3.4.11.1, 3.4.11.2, 3.4.11.23), encoded by nzo:SAMEA4504057_2193 or nzo:SAMEA4504057_1344.
- H2O + GSH <-> L-Glutamate + Cys-Gly in the cytosol. Glutathione Gamma-Glutamylaminopeptidase (EC 2.3.2.2, 3.4.19.13), encoded by nzo:SAMEA4504057_0311.
- H2O2 + 2 GSH -> 2 H2O + Oxidized glutathione in the cytosol. GLUTATHIONE PEROXIDASE 6 (EC 1.11.1.9), encoded by nzo:SAMEA4504057_0996.